Glyoxylate and dicarboxylate metabolism - Candidatus Arsenophonus nilaparvatae HZAU 001
KEGG pathway aniv00630
Organism: Candidatus Arsenophonus nilaparvatae HZAU 001
The steps and any description are KEGG's general ones. This genome's genes are matched to them by orthology.
Only part of this genome's gene assignments is listed here.
Class: Metabolism > Carbohydrate metabolism

## Reactions
Glycine => Ammonia. Glycine + Tetrahydrofolate + NAD+ <=> 5,10-Methylenetetrahydrofolate + Ammonia + CO2 + NADH + H+ (R01221, EC 1.4.1.27). Catalysed by dihydrolipoyl dehydrogenase: lpdA (WH390_04560); glycine cleavage system T protein (aminomethyltransferase): gcvT (WH390_04645).
Acetate => Acetyl-CoA. ATP + Acetate + CoA <=> AMP + Diphosphate + Acetyl-CoA (R00235, EC 6.2.1.1). Catalysed by acetyl-CoA synthetase: acs (WH390_09270).
N-Formylderivatives => Formate. 10-Formyltetrahydrofolate + H2O <=> Formate + Tetrahydrofolate (R00944, EC 3.5.1.10). Catalysed by formyltetrahydrofolate deformylase: purU (WH390_06575).
